Organism: Paenibacillus zeisoli. Proteins placed by automatic annotation (unreviewed entries).

Sub-pathway: isopentenyl diphosphate from 1-deoxy-D-xylulose 5-phosphate
Step 1 of 6: 1-deoxy-D-xylulose-5-phosphate reductoisomerase (EC 1.1.1.267). Genes: dxr (EJP77_13055, A0A3S1CXZ4)
  2-C-methyl-D-erythritol 4-phosphate + NADP(+) = 1-deoxy-D-xylulose 5-phosphate + NADPH + H(+) [RHEA:13717]
Step 2 of 6: 2-C-methyl-D-erythritol 4-phosphate cytidylyltransferase (EC 2.7.7.60). Genes: ispD (EJP77_19315, A0A433X1R1)
  2-C-methyl-D-erythritol 4-phosphate + CTP + H(+) = 4-CDP-2-C-methyl-D-erythritol + diphosphate [RHEA:13429]
Step 3 of 6: 4-(cytidine 5'-diphospho)-2-C-methyl-D-erythritol kinase (EC 2.7.1.148). Genes: ispE (EJP77_20080, A0A3S1CW77)
  4-CDP-2-C-methyl-D-erythritol + ATP = 4-CDP-2-C-methyl-D-erythritol 2-phosphate + ADP + H(+) [RHEA:18437]
Step 4 of 6: 2-C-methyl-D-erythritol 2,4-cyclodiphosphate synthase (EC 4.6.1.12). Genes: ispF (EJP77_19320, A0A433X131)
  4-CDP-2-C-methyl-D-erythritol 2-phosphate = 2-C-methyl-D-erythritol 2,4-cyclic diphosphate + CMP [RHEA:23864]
Step 5 of 6: (E)-4-hydroxy-3-methylbut-2-enyl-diphosphate synthase (flavodoxin) (EC 1.17.7.3). Genes: ispG (EJP77_19770, A0A3S1B317)
  (2E)-4-hydroxy-3-methylbut-2-enyl diphosphate + oxidized [flavodoxin] + H2O + 2 H(+) = 2-C-methyl-D-erythritol 2,4-cyclic diphosphate + reduced [flavodoxin] [RHEA:43604]
Step 6 of 6: 4-hydroxy-3-methylbut-2-enyl diphosphate reductase (EC 1.17.7.4). Genes: ispH (EJP77_15920, A0A433X578)
  isopentenyl diphosphate + 2 oxidized [2Fe-2S]-[ferredoxin] + H2O = (2E)-4-hydroxy-3-methylbut-2-enyl diphosphate + 2 reduced [2Fe-2S]-[ferredoxin] + 2 H(+) [RHEA:24488]
  dimethylallyl diphosphate + 2 oxidized [2Fe-2S]-[ferredoxin] + H2O = (2E)-4-hydroxy-3-methylbut-2-enyl diphosphate + 2 reduced [2Fe-2S]-[ferredoxin] + 2 H(+) [RHEA:24825]

Pathway: isopentenyl diphosphate biosynthesis via DXP pathway (isoprenoid biosynthesis) in Paenibacillus zeisoli.
